# Cell cycle organisation > germline development > gamete fusion > gamete interaction factor (EC1)

Organism: Brachypodium distachyon
Source: MapMan bin assignment (PLAZA 5.0)

Genes assigned to this bin (4):
- LOC100824523 (egg cell-secreted protein 1.2)
- LOC100836522 (egg cell-secreted protein 1.1)
- LOC106866282 (egg cell-secreted protein 1.3-like)
- LOC112268673 (egg cell-secreted protein 1.2-like)

Identifier: 13.7.2.4
Parent bin: Cell cycle organisation > germline development > gamete fusion
